Organism: Drosophila melanogaster

Inferred computationally, by protein orthology, from the curated human pathway; names of forms and residue numbers follow that pathway's proteins.

Steps:

Step 1: SAMHD1:Zn2+ tetramer hydrolyzes dNTP to nucleoside and triphosphate
Reaction: dNTP(4-) + H2O => 2'-deoxynucleoside + PPPi + H+
Compartment: nucleoplasm
Catalysed by: SAMHD1:Zn2+ tetramer, triphosphoric monoester hydrolase activity (EC 3.1.5)
Positive regulators: dGTP
Where:
  dNTP(4-) = 2'-deoxyribonucleoside 5'-triphosphate(4-)
  2'-deoxynucleoside = 2'-deoxyribonucleoside
  PPPi = triphosphate(5-)
  SAMHD1:Zn2+ tetramer = complex of 4 Zn2+, 4 fal
PMID: 22056990, 24217394, 23858451, 19525956, 23426366, 22069334

Participating genes (sub-pathways included) (18): CG10898, CG16758, CG17224, CG18128, CG3788, CG4098, CG6330, CG8891, CRMP, DhpD, NT5E-2, NTPase, Nt5b, cN-IIIB, fal, pyd3, ry, su(r)

Name of the pathway: Nucleotide catabolism
Reactome R-DME-8956319; GO: nucleobase-containing small molecule catabolic process (GO:0034656)

Parent pathway: Nucleotide metabolism
Child pathways:
- Phosphate bond hydrolysis by NTPDase proteins
- Purine catabolism
- Pyrimidine catabolism

PMID: 10989446, 4620886, 3090932